Hopanoid biosynthesis in Paraburkholderia rhizosphaerae

Class: Secondary metabolite biosynthesis. Proteins placed by automatic annotation (unreviewed entries).

Other members. Genes: BX592_101309 (A0A4R8M407)
